# DEFB103A
Organism: Homo sapiens
Evidence: text mining, prediction, high-throughput screens or automatic expansion of pathway diagrams; not curated as such by hand
Identifier: P81534
Protein name: Beta-defensin 103

Text-mined or predicted regulation:
- DUX4 (Double homeobox protein 4) induces transcription of DEFB103A [ExTRI; PMID 22209328]
- FOS (Protein c-Fos) induces transcription of DEFB103A [GEREDB; PMID 19734018]
- JUN (Transcription factor Jun) induces transcription of DEFB103A [GEREDB; PMID 19734018]
- Transcription factors without a cited paper, each regulates transcription of DEFB103A: CEBPA, CTCF, GATA3 [PAZAR, DoRothEA confidence D]